# Cell cycle organisation > mitosis and meiosis > sister chromatid separation

Organism: Eragrostis curvula
Source: MapMan bin assignment (PLAZA 5.0)

Cell cycle organisation > mitosis and meiosis > sister chromatid separation > cohesin regulator complex (20):
EJB05_06047, EJB05_06599, EJB05_26228, EJB05_57464, EJB05_26779, EJB05_01095, EJB05_00754, EJB05_29119, EJB05_08654, EJB05_29099, EJB05_29149, EJB05_38983, EJB05_26938, EJB05_29130, EJB05_01109, EJB05_29114, EJB05_36345, EJB05_36361, EJB05_29155, EJB05_31263

Cell cycle organisation > mitosis and meiosis > sister chromatid separation > cohesin loading (5):
EJB05_13731, EJB05_23353, EJB05_37155, EJB05_37177, EJB05_52614

Cell cycle organisation > mitosis and meiosis > sister chromatid separation > cohesin establishment (14):
EJB05_45218, EJB05_38865, EJB05_52723, EJB05_57362, EJB05_38885, EJB05_54334, EJB05_38521, EJB05_20807, EJB05_45158, EJB05_45154, EJB05_23899, EJB05_38850, EJB05_18310, EJB05_56204

Cell cycle organisation > mitosis and meiosis > sister chromatid separation > cohesin dissociation (3):
EJB05_13521, EJB05_20225, EJB05_22099

Cell cycle organisation > mitosis and meiosis > sister chromatid separation > spindle assembly checkpoint machinery (12):
EJB05_04404, EJB05_39000, EJB05_24659, EJB05_04359, EJB05_18253, EJB05_46503, EJB05_06005, EJB05_02067, EJB05_29776, EJB05_12383, EJB05_04965, EJB05_07259

Cell cycle organisation > mitosis and meiosis > sister chromatid separation > meiosis II spindle orientation (2):
EJB05_24492, EJB05_41911

Identifier: 13.3.4
Parent bin: Cell cycle organisation > mitosis and meiosis
Child terms with annotated genes: Cell cycle organisation > mitosis and meiosis > sister chromatid separation > cohesin regulator complex (20); Cell cycle organisation > mitosis and meiosis > sister chromatid separation > cohesin loading (5); Cell cycle organisation > mitosis and meiosis > sister chromatid separation > cohesin establishment (14); Cell cycle organisation > mitosis and meiosis > sister chromatid separation > cohesin dissociation (3); Cell cycle organisation > mitosis and meiosis > sister chromatid separation > spindle assembly checkpoint machinery (12); Cell cycle organisation > mitosis and meiosis > sister chromatid separation > meiosis II spindle orientation (2)
